Reactions with no subsystem in Atopobium fossor DSM 15642
Subsystem of EMBL GEMs Atopobium fossor DSM 15642, a genome-scale metabolic model of Atopobium fossor DSM 15642. It holds 13 reactions and 9 genes.

1. Alcohol dehydrogenase (ethanol, NADP) (ALCD2yi), EC 1.1.1.71
   Acetaldehyde + H+ + Nicotinamide adenine dinucleotide phosphate - reduced -> Ethanol + Nicotinamide adenine dinucleotide phosphate  (cytosol)
   Genes: WP_028263384.1

2. Alcohol dehydrogenase (propanol) (ALCD3), EC 1.1.1.202
   Nicotinamide adenine dinucleotide + 1-Propanol <-> H+ + Nicotinamide adenine dinucleotide - reduced + Propanal  (cytosol)
   Genes: WP_051353738.1

3. Alcohol dehydrogenase (butanol) NADP depnedent (ALCD4y), EC 1.1.1, 1.1.1.-, 1.1.1.1
   Nicotinamide adenine dinucleotide phosphate + Butanol -> Butanal + H+ + Nicotinamide adenine dinucleotide phosphate - reduced  (cytosol)
   Genes: WP_028263708.1

4. NAD(P)H-flavin oxidoreductase (FLDO), EC 1.5.1.39
   Reduced FMN + Nicotinamide adenine dinucleotide phosphate -> FMN + H+ + Nicotinamide adenine dinucleotide phosphate - reduced  (cytosol)

5. Glutaredoxin reductase (GRXR), EC 1.8.4.2
   Glutaredoxin (oxidized) + 2 Reduced glutathione -> Glutaredoxin (reduced) + Oxidized glutathione  (cytosol)
   Genes: WP_028263951.1

6. Glutathione peroxidase (GTHPe_1)
   Oxidized glutathione + 2 H2O <-> 2 Reduced glutathione + Hydrogen peroxide  (extracellular space)
   Genes: WP_028263985.1

7. 3 hydroxyacyl CoA dehydrogenase  acetoacetyl CoA (HACD1_2)
   Acetoacetyl-CoA + H+ + Nicotinamide adenine dinucleotide - reduced <-> Nicotinamide adenine dinucleotide + S 3 Hydroxybutyryl CoA  (cytosol)

8. 3 hydroxyacyl CoA dehydratase  3 hydroxybutanoyl CoA (ECOAH1_2)
   S 3 Hydroxybutyryl CoA <-> Crotonoyl-CoA + H2O  (cytosol)

9. IMP cyclohydrolase (ICH), EC 3.5.4.10
   5-Formamido-1-(5-phospho-D-ribosyl)imidazole-4-carboxamide -> H2O + IMP  (cytosol)
   Genes: WP_028263643.1

10. Phosphoglycerate kinase (PGK_1)
   3-Phospho-D-glyceroyl phosphate + ADP <-> 3-Phospho-D-glycerate + ATP  (cytosol)
   Genes: WP_028264441.1

11. Biomass reaction (Growth)
   0.000215957 10-Formyltetrahydrofolate + 0.497466 L-Alanine + 0.000215957 S-Adenosyl-L-methionine + 0.286451 L-Arginine + 0.233442 L-Asparagine + 0.233442 L-Aspartate + 52.4155 ATP + 0.00504062 Calcium + 0.00504062 Chloride + 0.000557809 Coenzyme A + 9.68419e-05 Co2+ + 0.129292 CTP + 0.000686609 Cu2+ + 0.0886878 L-Cysteine + 0.0253397 DATP + 0.0261638 DCTP + 0.0261638 DGTP + 0.0253397 DTTP + 0.000215957 Flavin adenine dinucleotide oxidized + 0.00650293 Fe2+ + 0.00756142 Fe3+ + 0.254849 L-Glutamine + 0.254849 L-Glutamate + 0.59329 Glycine + 0.208303 GTP + 47.0666 H2O + 0.0917461 L-Histidine + 0.281354 L-Isoleucine + 0.189029 Potassium + 0.436303 L-Leucine + 0.332324 L-Lysine + 0.148832 L-Methionine + 0.00840103 Magnesium + 0.000215957 5,10-Methylenetetrahydrofolate + 0.000669178 Mn2+ + 9.68419e-05 Menaquinol 8 + 0.00177318 Nicotinamide adenine dinucleotide + 0.000432883 Nicotinamide adenine dinucleotide phosphate + 0.179414 L-Phenylalanine + 0.214074 L-Proline + 0.000215957 Pyridoxal 5'-phosphate + 0.000215957 Riboflavin + 0.208977 L-Serine + 0.004201 Sulfate + 0.000215957 5,6,7,8-Tetrahydrofolate + 0.000215957 Thiamine diphosphate + 0.245675 L-Threonine + 0.0550478 L-Tryptophan + 0.133541 L-Tyrosine + 0.0968419 Undecaprenyl-diphospho-N-acetylmuramoyl-(N-acetylglucosamine)-L-ala-D-glu-meso-2,6-diaminopimeloyl-D-ala-D-ala + 0.139553 UTP + 0.409798 L-Valine + 0.000330231 Zinc -> 52.2462 ADP + 52.2462 H+ + 52.242 Phosphate + 0.749462 Diphosphate  (cytosol)

12. Ferredoxin : nadp reductase (FRNDPR2r_1)
   H+ + Nicotinamide adenine dinucleotide - reduced + 2 Nicotinamide adenine dinucleotide phosphate + Ferredoxin (reduced form 4:2) -> Nicotinamide adenine dinucleotide + 2 Nicotinamide adenine dinucleotide phosphate - reduced + Ferredoxin (oxidized form 4:2)  (cytosol)
   Genes: WP_028263428.1

13. Pyruvate synthase (POR_2)
   Coenzyme A + Pyruvate + Ferredoxin (oxidized form 4:2) <-> Acetyl-CoA + CO2 + H+ + Ferredoxin (reduced form 4:2)  (cytosol)
   Genes: WP_028263876.1

Genes: WP_028263384.1, WP_051353738.1, WP_028263708.1, WP_028263428.1, WP_028263951.1, WP_028263985.1, WP_028263643.1, WP_028264441.1, WP_028263876.1